A KEGG organism pathway
Organism: Hippoglossus stenolepis (Pacific halibut) (Eukaryotes > Animals > Fishes > other Teleostei)
Projected from a reference pathway through KEGG orthologs, so not all of it need apply to this organism.

Reaction sequence 1
Step 1: Acetyl-CoA <=> Acetoacetyl-CoA. 2 Acetyl-CoA <=> CoA + Acetoacetyl-CoA (R00238, EC 2.3.1.9). Catalysed by acetyl-CoA C-acetyltransferase: acat2 (118099212), acat1 (118121996).
Step 2: Acetoacetyl-CoA + Acetyl-CoA => (S)-3-Hydroxy-3-methylglutaryl-CoA. (S)-3-Hydroxy-3-methylglutaryl-CoA + CoA <=> Acetyl-CoA + H2O + Acetoacetyl-CoA (R01978, EC 2.3.3.10). Catalysed by hydroxymethylglutaryl-CoA synthase: hmgcs1 (118126047).
Step 3: (S)-3-Hydroxy-3-methylglutaryl-CoA => (R)-Mevalonate. (R)-Mevalonate + CoA + 2 NADP+ <=> (S)-3-Hydroxy-3-methylglutaryl-CoA + 2 NADPH + 2 H+ (R02082, EC 1.1.1.34). Catalysed by hydroxymethylglutaryl-CoA reductase (NADPH): 118098219, 118115435.
Step 4: (R)-Mevalonate => (R)-5-Phosphomevalonate. ATP + (R)-Mevalonate <=> ADP + (R)-5-Phosphomevalonate (R02245, EC 2.7.1.36). Catalysed by mevalonate kinase: mvk (118114517).
Step 5: (R)-5-Phosphomevalonate => (R)-5-Diphosphomevalonate. ATP + (R)-5-Phosphomevalonate <=> ADP + (R)-5-Diphosphomevalonate (R03245, EC 2.7.4.2). Catalysed by phosphomevalonate kinase: pmvk (118113439).
Step 6: (R)-5-Diphosphomevalonate => Isopentenyl diphosphate. ATP + (R)-5-Diphosphomevalonate <=> ADP + Orthophosphate + Isopentenyl diphosphate + CO2 (R01121, EC 4.1.1.33). Catalysed by diphosphomevalonate decarboxylase: mvda (118110183).
Step 7: Isopentenyl diphosphate <=> Dimethylallyl diphosphate (R01123, EC 5.3.3.2). Catalysed by isopentenyl-diphosphate Delta-isomerase: idi1 (118098632).

Reaction sequence 2
Step 1: Dimethylallyl diphosphate + Isopentenyl diphosphate => Geranyl diphosphate. Dimethylallyl diphosphate + Isopentenyl diphosphate <=> Diphosphate + Geranyl diphosphate (R01658, EC 2.5.1.1). Catalysed by farnesyl diphosphate synthase: fdps (118114182); geranylgeranyl diphosphate synthase, type III: ggps1 (118118751).
Step 2: Geranyl diphosphate + Isopentenyl diphosphate => trans,trans-Farnesyl diphosphate. Geranyl diphosphate + Isopentenyl diphosphate <=> Diphosphate + trans,trans-Farnesyl diphosphate (R02003, EC 2.5.1.10). Catalysed by farnesyl diphosphate synthase: fdps; geranylgeranyl diphosphate synthase, type III: ggps1.
Step 3: trans,trans-Farnesyl diphosphate + Isopentenyl diphosphate => Geranylgeranyl diphosphate. trans,trans-Farnesyl diphosphate + Isopentenyl diphosphate <=> Diphosphate + Geranylgeranyl diphosphate (R02061, EC 2.5.1.29). Catalysed by geranylgeranyl diphosphate synthase, type III: ggps1.

Further reactions
- trans,trans-Farnesyl diphosphate => ditrans,polycis-Polyprenyl diphosphate. trans,trans-Farnesyl diphosphate + n Isopentenyl diphosphate <=> ditrans,polycis-Polyprenyl diphosphate + n Diphosphate (R05556, EC 2.5.1.87). Catalysed by ditrans,polycis-polyprenyl diphosphate synthase: dhdds (118113380); dehydrodolichyl diphosphate syntase complex subunit NUS1: nus1 (118099529).
- trans,trans-Farnesyl diphosphate => all-trans-Decaprenyl diphosphate. trans,trans-Farnesyl diphosphate + 7 Isopentenyl diphosphate <=> all-trans-Decaprenyl diphosphate + 7 Diphosphate (R09249, EC 2.5.1.91). Catalysed by decaprenyl-diphosphate synthase subunit 1: pdss1 (118098544); decaprenyl-diphosphate synthase subunit 2: pdss2 (118116857).
- trans,trans-Farnesyl diphosphate => S-Farnesyl protein. trans,trans-Farnesyl diphosphate + Protein-cysteine <=> S-Farnesyl protein + Diphosphate (R09844, EC 2.5.1.58). Catalysed by protein farnesyltransferase subunit beta: fntb (118099469); protein farnesyltransferase/geranylgeranyltransferase type-1 subunit alpha: fnta (118112316).
- S-Farnesyl protein => Protein C-terminal S-farnesyl-L-cysteine. S-Farnesyl protein + H2O <=> Protein C-terminal S-farnesyl-L-cysteine + Peptide (R09845, EC 3.4.24.84). Catalysed by STE24 endopeptidase: zmpste24 (118116813); intramembrane prenyl-peptidase: rce1a (118102708).
- Protein C-terminal S-farnesyl-L-cysteine => Protein C-terminal S-farnesyl-L-cysteine methyl ester. S-Adenosyl-L-methionine + Protein C-terminal S-farnesyl-L-cysteine <=> S-Adenosyl-L-homocysteine + Protein C-terminal S-farnesyl-L-cysteine methyl ester (R04496, EC 2.1.1.100). Catalysed by protein-S-isoprenylcysteine O-methyltransferase: icmt (118111296).
- Farnesylcysteine => 2-trans,6-trans-Farnesal. Farnesylcysteine + Oxygen + H2O <=> 2-trans,6-trans-Farnesal + L-Cysteine + Hydrogen peroxide (R09562, EC 1.8.3.5, 1.8.3.6). Catalysed by prenylcysteine oxidase / farnesylcysteine lyase: 118121924, pcyox1 (118125623).

The pathway described above: Terpenoid backbone biosynthesis - Hippoglossus stenolepis (Pacific halibut)
KEGG pathway hsp00900
Class: Metabolism > Metabolism of terpenoids and polyketides

Modules complete in this genome
- C10-C20 isoprenoid biosynthesis, non-plant eukaryotes (M00367)
- C5 isoprenoid biosynthesis, mevalonate pathway (M00095)
